Steroid degradation - Flavobacterium flavipigmentatum
KEGG pathway ffv00984
Organism: Flavobacterium flavipigmentatum (Prokaryotes > Bacteria > Bacteroidota > Flavobacterium)
The steps and any description are KEGG's general ones. This genome's genes are matched to them by orthology.
Class: Metabolism > Xenobiotics biodegradation and metabolism

Reactions:
- 3-[(3aS,4S,5R,7aS)-5-Hydroxy-7a-methyl-1-oxooctahydro-1H-inden-4-yl]-3-oxopropanoyl-CoA => Acetyl-CoA + (3aS,4S,5R,7aS)-5-Hydroxy-7a-methyl-1-oxooctahydro-1H-indene-4-carboxyl-CoA. 3-[(3aS,4S,5R,7aS)-5-Hydroxy-7a-methyl-1-oxooctahydro-1H-inden-4-yl]-3-oxopropanoyl-CoA + CoA <=> (3aS,4S,5R,7aS)-5-Hydroxy-7a-methyl-1-oxooctahydro-1H-indene-4-carboxyl-CoA + Acetyl-CoA (R13479, EC 2.3.1.16). Catalysed by acetyl-CoA acyltransferase: LNP22_17175.
- 9-Carboxy-6-methyl-3,7-dioxononanoyl-CoA => Acetyl-CoA + 7-Carboxy-4-methyl-5-oxoheptanoyl-CoA. 9-Carboxy-6-methyl-3,7-dioxononanoyl-CoA + CoA <=> 7-Carboxy-4-methyl-5-oxoheptanoyl-CoA + Acetyl-CoA (R13483, EC 2.3.1.16). Catalysed by acetyl-CoA acyltransferase: LNP22_17175.
- 3,24-Dioxocholest-4-en-26-oyl-CoA => Propanoyl-CoA + 3-Oxochol-4-en-24-oyl-CoA. 3,24-Dioxocholest-4-en-26-oyl-CoA + CoA <=> 3-Oxochol-4-en-24-oyl-CoA + Propanoyl-CoA (R13467, EC 2.3.1.16). Catalysed by acetyl-CoA acyltransferase: LNP22_17175.
- 3,22-Dioxochol-4-en-24-oyl-CoA => Acetyl-CoA + 3-Oxopregnene-20-carboxyl-CoA. 3,22-Dioxochol-4-en-24-oyl-CoA + CoA <=> 3-Oxopregnene-20-carboxyl-CoA + Acetyl-CoA (R13471, EC 2.3.1.16). Catalysed by acetyl-CoA acyltransferase: LNP22_17175.
